EMBL GEMs Mycobacterium parascrofulaceum ATCC BAA 614: genome-scale metabolic model of Mycobacterium parascrofulaceum ATCC BAA 614
Built automatically with CarveMe from the RefSeq genome (Machado et al. 2018, PMID 30192979).

The model has 1335 reactions, 1001 metabolites and 887 genes. Metabolites by compartment: cytosol 802, extracellular space 101, periplasm 98.
The model file names no subsystems; reactions are grouped by the subsystem or pathway that their identifiers have in BiGG, VMH, KEGG or MetaCyc, so a group may be only a fragment of its pathway.

Subsystems (reactions, genes):
- Cofactor and Prosthetic Group Biosynthesis: 119, 106
- Exchange and demand reactions: 100, 0
- Cell Envelope Biosynthesis: 99, 51
- Alternate Carbon Metabolism: 87, 85
- Glycerophospholipid metabolism: 82, 22
- Nucleotide Salvage Pathway: 69, 56
- Transport: 68, 54
- Transport, Inner Membrane: 64, 13
- Membrane Lipid Metabolism: 41, 40
- Arginine and proline metabolism: 31, 31
- Inorganic Ion Transport and Metabolism: 29, 26
- Transport, extracellular: 25, 14
- Glycolysis / Gluconeogenesis: 24, 38
- Oxidative Phosphorylation: 23, 53
- Transport, Outer Membrane Porin: 22, 0
- Purine and Pyrimidine Biosynthesis: 20, 23
- Tyrosine, Tryptophan, and Phenylalanine Metabolism: 20, 20
- Reactions with no subsystem: 19, 14
- Methionine Metabolism: 18, 16
- Pyruvate metabolism: 15, 20
- Valine, leucine, and isoleucine metabolism: 14, 14
- Citric Acid Cycle: 14, 20
- Threonine and Lysine Metabolism: 14, 16
- Folate Metabolism: 12, 13
- Histidine metabolism: 11, 12
- Fatty Acid Metabolism: 11, 9
- Pentose phosphate pathway: 11, 11
- Cysteine Metabolism: 10, 20
- Nitrogen metabolism: 10, 10
- Membrane Metabolism: 10, 1
- Redox Metabolism: 9, 13
- Aromatic Compound degradation: 9, 10
- Murein Recycling: 8, 5
- Anaplerotic Reactions: 8, 8
- 4 hydroxyphenylacetate catabolism: 7, 4
- Aromatic Compounds Degradation, B Ketoadipate pathway: 7, 8
- Vitamins and Cofactor Biosynthesis: 7, 5
- Glycine and Serine Metabolism: 7, 10
- Alanine and Aspartate Metabolism: 6, 8
- Carbohydrates and related molecules: 6, 4
- Lysine metabolism: 6, 2
- Fatty acid activation: 6, 10
- Methylglyoxal Metabolism: 5, 7
- Lipids: 5, 4
- TCA cycle: 4, 7
- Sulfur metabolism: 4, 3
- Other Amino Acid Metabolism: 4, 6
- Putative Transporters: 4, 1
- Polyprenyl Metabolism: 4, 1
- Transport, Outer Membrane: 4, 0
- Lipopolysaccharide Biosynthesis / Recycling: 4, 0
- Fatty Acid Degradation: 3, 9
- Riboflavin metabolism: 3, 3
- Butanoate metabolism: 3, 5
- Nucleotide Metabolism: 3, 3
- Membrane bioenergetics: 3, 1
- Valine, leucine and isoleucine degradation: 3, 4
- Galactose metabolism: 3, 0
- Glutamate metabolism: 3, 4
- Glyoxylate and dicarboxylate metabolism: 3, 6
- Energy Metabolism: 3, 2
- Murein Biosynthesis: 3, 3
- Amino acids and related molecules: 3, 1
- Propanoate metabolism: 2, 10
- Purine synthesis: 2, 1
- Amino Acid Metabolism: 2, 3
- Glycerolipid metabolism: 2, 5
- Glycine, serine and threonine metabolism: 2, 2
- Starch and sucrose metabolism: 2, 2
- Pyrimidine metabolism: 2, 1
- Phosphate and sulfur: 2, 1
- Glucan Metabolism: 2, 1
- Glutathione metabolism: 2, 1
- Tyrosine metabolism: 2, 3
- Channel-type facilitator: 2, 3
- Sugar Metabolism: 2, 2
- NAD Metabolism: 2, 1
- Biomass and maintenance functions: 2, 3
- Central Metabolism: 2, 3
- Gluconeogenesis: 2, 5
- Phenylalanine metabolism: 2, 1
- Respiration: 2, 2
- Cofactor Metabolism: 2, 2
- Xylan Metabolism: 2, 1
- Benzoate degradation: 1, 4
- Urea cycle and metabolism of amino groups: 1, 1
- Aminosugars metabolism: 1, 1
- Carbohydrate Metabolism: 1, 1
- Transport of unknown mechanism: 1, 0
- Thiamine metabolism: 1, 1
- IMP Biosynthesis: 1, 3
- Ubiquinone Biosynthesis: 1, 1
- beta-Alanine metabolism: 1, 0
- Cellulose Metabolism: 1, 0
- Alternate Carbon and Nitrogen source, Amines and Polyamines Metabolism: 1, 1
- Methanogenesis: 1, 3
- Secondary transporters: 1, 0
- Folate biosynthesis: 1, 0
- UTP/CTP de novo Synthesis: 1, 1
- Wood Ljungadhl Pathway: 1, 1
- Photosynthesis: 1, 0
- Respiratory chain: 1, 2
- One carbon pool by folate: 1, 1
- Glyoxylate Metabolism: 1, 1
- Terpenoid backbone biosynthesis: 1, 1
- Glycine, serine, alanine, and threonine metabolism: 1, 1
- Laminarine Metabolism: 1, 1
- Fructose and mannose metabolism: 1, 1
- Inositol phosphate metabolism: 1, 1
- 1 2 Propanediol Catabolism: 1, 1
- Inositol Metabolism: 1, 1
- Nicotinate and nicotinamide metabolism: 1, 1
- Purine metabolism: 1, 1
- Other: 1, 0
- Nitrite metabolism: 1, 1
- CoA Biosynthesis: 1, 1
- Vitamin B6 metabolism: 1, 2
- Pyridoxine Metabolism: 1, 1
- Nucleotides: 1, 3
- Oxidoreduction of electron transfer metabolites: 1, 1
- Cofactor and Prosthetic Group Metabolism: 1, 5
- Tryptophan metabolism: 1, 2
- UREA CYCLE: 1, 3
- Nucleotides and nucleic acids: 1, 0
- Aromatic Compounds Degradation, Toluene Pathway: 1, 2

Biomass reaction Biomass reaction: 0.000215957 10-Formyltetrahydrofolate + 0.497466 L-Alanine + 0.000215957 S-Adenosyl-L-methionine + 0.286451 L-Arginine + 0.233442 L-Asparagine + 0.233442 L-Aspartate + 52.4155 ATP + 0.00504062 Calcium + 0.00504062 Chloride + 0.000557809 Coenzyme A + 9.68419e-05 Co2+ + 0.129292 CTP + 0.000686609 Cu2+ + 0.0886878 L-Cysteine + 0.0253397 DATP + 0.0261638 DCTP + 0.0261638 DGTP + 0.0253397 DTTP + 0.000215957 Flavin adenine dinucleotide oxidized + 0.00650293 Fe2+ + 0.00756142 Fe3+ + 0.254849 L-Glutamine + 0.254849 L-Glutamate + 0.59329 Glycine + 0.208303 GTP + 47.0666 H2O + 0.0917461 L-Histidine + 0.281354 L-Isoleucine + 0.189029 Potassium + 0.436303 L-Leucine + 0.332324 L-Lysine + 0.148832 L-Methionine + 0.00840103 Magnesium + 0.000215957 5,10-Methylenetetrahydrofolate + 0.000669178 Mn2+ + 9.68419e-05 Menaquinol 8 + 0.00177318 Nicotinamide adenine dinucleotide + 0.000432883 Nicotinamide adenine dinucleotide phosphate + 0.179414 L-Phenylalanine + 0.214074 L-Proline + 0.000215957 Pyridoxal 5'-phosphate + 0.000215957 Riboflavin + 0.208977 L-Serine + 0.004201 Sulfate + 0.000215957 5,6,7,8-Tetrahydrofolate + 0.000215957 Thiamine diphosphate + 0.245675 L-Threonine + 0.0550478 L-Tryptophan + 0.133541 L-Tyrosine + 0.0968419 Undecaprenyl-diphospho-N-acetylmuramoyl-(N-acetylglucosamine)-L-ala-D-glu-meso-2,6-diaminopimeloyl-D-ala-D-ala + 0.139553 UTP + 0.409798 L-Valine + 0.000330231 Zinc => 52.2462 ADP + 52.2462 H+ + 52.242 Phosphate + 0.749462 Diphosphate